One subsystem of EMBL GEMs Myxococcus fulvus HW 1, a genome-scale metabolic model of Myxococcus fulvus HW 1: 9 reactions and 9 genes.
The model file names no subsystems; reactions are grouped by the subsystem or pathway that their identifiers have in BiGG, VMH, KEGG or MetaCyc, so a group may be only a fragment of its pathway.

reaction | equation | compartment | EC | gene rule | PMID
Imidazole glycerol 3 phosphate synthase | L-Glutamine + 5-[(5-phospho-1-deoxyribulos-1-ylamino)methylideneamino]-1-(5-phosphoribosyl)imidazole-4-carboxamide -> 5-Amino-1-(5-Phospho-D-ribosyl)imidazole-4-carboxamide + D-erythro-1-(Imidazol-4-yl)glycerol 3-phosphate + L-Glutamate + 2 H+ | cytosol | 2.4.2.-, 4.1.3.-, 4.3.2. | WP_013940830.1 | -
Histidinol phosphate transaminase | L-Glutamate + 3-(Imidazol-4-yl)-2-oxopropyl phosphate -> 2-Oxoglutarate + H+ + L-Histidinol phosphate | cytosol | 2.6.1.9 | WP_013940648.1 or WP_043711504.1 | -
Ornithine transaminase | 2-Oxoglutarate + L Ornithine -> L-Glutamate + L-Glutamate 5-semialdehyde | cytosol | 2.6.1.13 | WP_013936977.1 | -
Imidazolonepropionase | H2O + 4-Imidazolone-5-propanoate -> N-Formimidoyl-L-glutamate | cytosol | 3.5.2, 3.5.2.7 | WP_013940950.1 | -
Methylmalonate semialdehyde dehydrogenase  acylating | CoA + NAD+ + S Methylmalonate semialdehyde -> CO2 + NADH + Propanoyl-CoA | cytosol | - | - | -
Ornithine carbamoyltransferase | Carbamoyl phosphate + L Ornithine <-> L-Citrulline + H+ + Phosphate | cytosol | 2.1.3.3 | WP_013941653.1 | -
Phosphoribosyl AMP cyclohydrolase | H+ + H2O + 1-(5-Phosphoribosyl)-AMP -> 1-(5-Phosphoribosyl)-5-[(5-phosphoribosylamino)methylideneamino]imidazole-4-carboxamide | cytosol | 3.5.4.19 | WP_013940828.1 | -
O succinylhomoserine lyase  methanethiol | O-Succinyl-L-homoserine + Methanethiol -> H+ + L-Methionine + Succinate | cytosol | 4.2.99.9 | WP_043709216.1 | -
Tryptophanase  L cysteine | L-Cysteine + H2O -> H+ + Hydrogen sulfide + Ammonium + Pyruvate | cytosol | 4.4.1.1, 4.4.1.28, 4.4.1.8 | WP_013938632.1 | -

Subsystem: Amino acids and related molecules